Organism: Amborella trichopoda
Source: MapMan bin assignment (PLAZA 5.0)

Genes assigned to this bin (5):
ATR0122G003, ATR0693G246, ATR0626G123, ATR0307G070, ATR1101G050

MapMan bin: Protein modification > phosphorylation > protein dual-specifity phosphatase families > MAP-kinase phosphatase
Identifier: 18.4.27.1
Parent bin: Protein modification > phosphorylation > protein dual-specifity phosphatase families
